Translation factors in Picrophilus oshimae DSM 9789 DSM 9790

Genome GCF_000008265.1 (Thermoplasmatota); 14 of 21 orthologous groups present.

- SUI1, Translation initiation factor 1 (eIF-1/SUI1) (COG0023): PTO_RS03430 (WP_011177449.1, 99 aa)
- Efp, Translation elongation factor P (EF-P)/translation initiation factor 5A (eIF-5A) (COG0231): PTO_RS03790 (WP_011177518.1, 129 aa)
- InfA, Translation initiation factor IF-1 (COG0361): PTO_RS01315 (WP_011177054.1, 108 aa)
- FusA, Translation elongation factor EF-G, a GTPase (COG0480): PTO_RS02210 (WP_011177218.1, 732 aa)
- InfB, Translation initiation factor IF-2, a GTPase (COG0532): PTO_RS06730 (WP_011178085.1, 580 aa)
- SUI2, Translation initiation factor 2, alpha subunit (eIF-2alpha) (COG1093): PTO_RS02150 (WP_011177206.1, 251 aa)
- GCD2, Translation initiation factor 2B subunit, eIF-2B alpha/beta/delta family (COG1184): PTO_RS08070 (WP_011177328.1, 247 aa)
- eRF1, Peptide chain release factor 1 (eRF1) (COG1503): PTO_RS07525 (WP_011178244.1, 410 aa)
- GCD7, Translation initiation factor 2, beta subunit (eIF-2beta)/eIF-5 N-terminal domain (COG1601): PTO_RS05130 (WP_011177772.1, 205 aa)
- TIF6, Translation initiation factor 6 (eIF-6) (COG1976): PTO_RS01070 (WP_011177008.1, 217 aa)
- EFB1, Translation elongation factor EF-1beta (COG2092): PTO_RS06115 (WP_048059502.1, 88 aa)
- SelB, Selenocysteine-specific translation elongation factor SelB (COG3276): PTO_RS05015 (WP_011177750.1, 295 aa)
- TEF1, Translation elongation factor EF-1alpha (GTPase) (COG5256): PTO_RS02200 (WP_011177216.1, 424 aa)
- GCD11, Translation initiation factor 2, gamma subunit (eIF-2gamma, GTPase) (COG5257): PTO_RS03125 (WP_011177393.1, 405 aa)
Not found in this genome: TufA (COG0050), Pth (COG0193), PrfA (COG0216), Tsf (COG0264), InfC (COG0290), PrfB (COG1186), PrfC (COG4108)
